# Thermus parvatiensis RL

Carbohydrate-active enzymes of this genome, by CAZy family (locus or protein name [GenBank protein]).
Taxonomy ID: 456163
Lineage: cellular organisms; Bacteria; Thermotogati; Deinococcota; Deinococci; Thermales; Thermaceae; Thermus
Glycoside Hydrolases (GH) in 6 proteins; GlycosylTransferases (GT) in 11 proteins; Carbohydrate Esterases (CE) in 2 proteins; Carbohydrate-Binding Modules (CBM) in 2 proteins

GH1
  AV541_10735 [AMA76374.1]
GH23
  AV541_03410 [AMA75303.1]
GH57
  AV541_09880 [AMA76176.1]
GH63
  AV541_05780 [AMA75635.1]
GH77
  AV541_04410 [AMA75444.1]
GHnc
  AV541_09670 [AMA76302.1]
GT2
  AV541_06320 [AMA75706.1]
  AV541_07405 [AMA75856.1]
  AV541_06450 [AMA75726.1]
GT4
  AV541_05215 [AMA75564.1]
  AV541_06305 [AMA75703.1]
  AV541_02005 [AMA75096.1]
  AV541_01995 [AMA75094.1]
  AV541_07415 [AMA75857.1]
  AV541_06315 [AMA75705.1]
GT20
  AV541_08315 [AMA75959.1]
GT35
  AV541_04905 [AMA75515.1]
CE9
  AV541_10665 [AMA76364.1]
CE14
  AV541_04745 [AMA75492.1]
CBM50
  AV541_00270 [AMA74869.1]
CBM50+CBM50+CBM50
  AV541_07185 [AMA75825.1]